AGORA2 Trueperella pyogenes MS249: Terpenoid backbone biosynthesis
Organism: Trueperella pyogenes MS249
10 reactions and 7 genes.

1. 1-deoxy-D-xylulose 5-phosphate synthase (DXPS), EC 4.1.3.37
   Glyceraldehyde 3-phosphate + H+ + Pyruvate => CO2 + 1-deoxy-D-xylulose 5-phosphate  (cytosol)
   Genes: g.215043.CDS.1224

2. 1-deoxy-D-xylulose reductoisomerase, reversible (DXPRIr), EC 1.1.1.267
   1-deoxy-D-xylulose 5-phosphate + H+ + NADPH <=> 2-C-methyl-D-erythritol 4-phosphate + NADP+  (cytosol)
   Genes: g.215043.CDS.271

3. 2-C-methyl-D-erythritol 4-phosphate cytidylyltransferase (MEPCT), EC 2.7.7.60
   2-C-methyl-D-erythritol 4-phosphate + CTP + H+ => 4-(cytidine 5-diphospho)-2-C-methyl-D-erythritol + Diphosphate  (cytosol)
   Genes: g.215043.CDS.1419

4. 4-(cytidine 5-diphospho)-2-C-methyl-D-erythritol kinase (CDPMEK), EC 2.7.1.148
   4-(cytidine 5-diphospho)-2-C-methyl-D-erythritol + ATP => 2-phospho-4-(cytidine 5-diphospho)-2-C-methyl-D-erythritol + ADP + H+  (cytosol)
   Genes: g.215043.CDS.1305

5. 2-C-methyl-D-erythritol 2,4-cyclodiphosphate synthase (MECDPS), EC 4.6.1.12
   2-phospho-4-(cytidine 5-diphospho)-2-C-methyl-D-erythritol => 2-C-methyl-D-erythritol 2,4-cyclodiphosphate + CMP  (cytosol)
   Genes: g.215043.CDS.1044

6. 2C-methyl-D-erythritol 2,4 cyclodiphosphate dehydratase (MECDPDH2), EC 1.17.7.1
   2-C-methyl-D-erythritol 2,4-cyclodiphosphate + NADH => 1-hydroxy-2-methyl-2-(E)-butenyl 4-diphosphate + H2O + NAD+  (cytosol)
   Genes: g.215043.CDS.254

7. 1-hydroxy-2-methyl-2-(E)-butenyl 4-diphosphate reductase (dmpp) (DMPPS), EC 1.17.1.2
   1-hydroxy-2-methyl-2-(E)-butenyl 4-diphosphate + H+ + NADH => Dimethylallyl diphosphate + H2O + NAD+  (cytosol)
   Genes: g.215043.CDS.866

8. 4-hydroxy-3-methylbut-2-enyl diphosphate reductase (NADP), reversible (DMPPS2r), EC 1.17.1.2
   1-hydroxy-2-methyl-2-(E)-butenyl 4-diphosphate + H+ + NADPH <=> Dimethylallyl diphosphate + H2O + NADP+  (cytosol)
   Genes: g.215043.CDS.866

9. 1-hydroxy-2-methyl-2-(E)-butenyl 4-diphosphate reductase (ipdp) (IPDPS), EC 1.17.1.2
   1-hydroxy-2-methyl-2-(E)-butenyl 4-diphosphate + H+ + NADH => H2O + Isopentenyl diphosphate + NAD+  (cytosol)
   Genes: g.215043.CDS.866

10. isopentenyl-diphosphateNAD(P)+ oxidoreductase (IPDPS2), EC 1.17.1.2
   1-hydroxy-2-methyl-2-(E)-butenyl 4-diphosphate + H+ + NADPH => H2O + Isopentenyl diphosphate + NADP+  (cytosol)
   Genes: g.215043.CDS.866